Selenocysteinyl-tRNA(Sec) biosynthesis in Halomonas beimenensis

Class: Aminoacyl-tRNA biosynthesis. Proteins placed by automatic annotation (unreviewed entries).

Sub-pathway: L-seryl-tRNA(Sec) from L-serine and tRNA(Sec)
Step 1 of 1: serine--tRNA ligase (EC 6.1.1.11). Genes: serS (BEI_0886, A0A291P4Q1)
  tRNA(Sec) + L-serine + ATP = L-seryl-tRNA(Sec) + AMP + diphosphate + H(+) [RHEA:42580]
  tRNA(Ser) + L-serine + ATP = L-seryl-tRNA(Ser) + AMP + diphosphate + H(+) [RHEA:12292]
